EMBL GEMs Clostridium tetani E88 Massachusetts substr E88: genome-scale metabolic model of Clostridium tetani E88 Massachusetts substr E88
Built automatically with CarveMe from the RefSeq genome (Machado et al. 2018, PMID 30192979).

The model has 1093 reactions, 842 metabolites and 530 genes. Metabolites by compartment: cytosol 614, extracellular space 120, periplasm 108.
The model file names no subsystems; reactions are grouped by the subsystem or pathway that their identifiers have in BiGG, VMH, KEGG or MetaCyc, so a group may be only a fragment of its pathway.

Subsystems (reactions, genes):
- Exchange and demand reactions: 121, 0
- Cell Envelope Biosynthesis: 93, 35
- Glycerophospholipid metabolism: 92, 12
- Cofactor and Prosthetic Group Biosynthesis: 88, 65
- Nucleotide Salvage Pathway: 86, 46
- Transport, Inner Membrane: 72, 30
- Transport: 63, 75
- Alternate Carbon Metabolism: 53, 45
- Transport, Outer Membrane Porin: 46, 1
- Membrane Lipid Metabolism: 44, 14
- Transport, extracellular: 34, 25
- Arginine and proline metabolism: 21, 14
- Inorganic Ion Transport and Metabolism: 20, 10
- Purine and Pyrimidine Biosynthesis: 16, 22
- Methionine Metabolism: 14, 10
- Threonine and Lysine Metabolism: 14, 15
- Tyrosine, Tryptophan, and Phenylalanine Metabolism: 14, 12
- Glycolysis / Gluconeogenesis: 13, 16
- Cysteine Metabolism: 10, 10
- Reactions with no subsystem: 10, 13
- Pentose phosphate pathway: 10, 9
- Folate Metabolism: 8, 6
- Pyruvate metabolism: 7, 15
- Alanine and Aspartate Metabolism: 7, 7
- Glycine and Serine Metabolism: 6, 10
- Histidine metabolism: 6, 7
- Transport, Outer Membrane: 5, 1
- Amino acids and related molecules: 5, 2
- Citric Acid Cycle: 5, 8
- Energy Metabolism: 5, 8
- NAD Metabolism: 5, 5
- Nucleotide Metabolism: 4, 3
- Aromatic Compound degradation: 4, 1
- Pyrimidine metabolism: 4, 4
- Valine, leucine and isoleucine degradation: 4, 1
- Glutamate metabolism: 4, 3
- Valine, leucine, and isoleucine metabolism: 4, 2
- Lipids: 3, 3
- TCA cycle: 3, 2
- Amino Acid Metabolism: 3, 2
- Butanoate metabolism: 3, 2
- Nitrogen metabolism: 3, 3
- Fatty Acid Metabolism: 3, 0
- Galactose metabolism: 3, 1
- Central Metabolism: 3, 5
- Anaplerotic Reactions: 3, 3
- Fatty Acid Degradation: 2, 3
- Oxidative Phosphorylation: 2, 4
- cyanophycin metabolism: 2, 2
- Glycerolipid metabolism: 2, 3
- Riboflavin metabolism: 2, 2
- Glyoxylate and dicarboxylate metabolism: 2, 2
- Methylglyoxal Metabolism: 2, 3
- Sulfur metabolism: 2, 0
- Biomass and maintenance functions: 2, 3
- Glycine, serine, alanine, and threonine metabolism: 2, 1
- Benzoate degradation: 1, 1
- Aminosugars metabolism: 1, 0
- Thiamine metabolism: 1, 1
- IMP Biosynthesis: 1, 1
- beta-Alanine metabolism: 1, 0
- ATP-driven transport: 1, 3
- Urea cycle/amino group metabolism: 1, 1
- Cellulose Metabolism: 1, 1
- Phenylacetyl-CoA pathway: 1, 0
- Pyrimidine catabolism: 1, 1
- Fructose and mannose metabolism: 1, 1
- Carbohydrates and related molecules: 1, 0
- Glyoxylate Metabolism: 1, 1
- Calvin cycle/Pentose phosphate pathway: 1, 0
- Nitrite metabolism: 1, 1
- Channel-type facilitator: 1, 2
- Murein Recycling: 1, 1
- Photosynthesis: 1, 1
- Inositol Metabolism: 1, 0
- Wood Ljungadhl Pathway: 1, 0
- Nicotinate and nicotinamide metabolism: 1, 1
- Purine metabolism: 1, 0
- Nitrate Reduction Pathway: 1, 3
- Folate biosynthesis: 1, 0
- Phenylalanine metabolism: 1, 0
- Propanoate metabolism: 1, 0
- Alanine, aspartate and glutamate metabolism: 1, 1
- Tryptophan metabolism: 1, 2
- Aminosugar metabolism: 1, 1

Biomass reaction Biomass reaction: 0.000215957 10-Formyltetrahydrofolate + 0.497466 L-Alanine + 0.000215957 S-Adenosyl-L-methionine + 0.286451 L-Arginine + 0.233442 L-Asparagine + 0.233442 L-Aspartate + 52.4155 ATP + 0.00504062 Calcium + 0.00504062 Chloride + 0.000557809 Coenzyme A + 9.68419e-05 Co2+ + 0.129292 CTP + 0.000686609 Cu2+ + 0.0886878 L-Cysteine + 0.0253397 DATP + 0.0261638 DCTP + 0.0261638 DGTP + 0.0253397 DTTP + 0.000215957 Flavin adenine dinucleotide oxidized + 0.00650293 Fe2+ + 0.00756142 Fe3+ + 0.254849 L-Glutamine + 0.254849 L-Glutamate + 0.59329 Glycine + 0.208303 GTP + 47.0666 H2O + 0.0917461 L-Histidine + 0.281354 L-Isoleucine + 0.189029 Potassium + 0.436303 L-Leucine + 0.332324 L-Lysine + 0.148832 L-Methionine + 0.00840103 Magnesium + 0.000215957 5,10-Methylenetetrahydrofolate + 0.000669178 Mn2+ + 9.68419e-05 Menaquinol 8 + 0.00177318 Nicotinamide adenine dinucleotide + 0.000432883 Nicotinamide adenine dinucleotide phosphate + 0.179414 L-Phenylalanine + 0.214074 L-Proline + 0.000215957 Pyridoxal 5'-phosphate + 0.000215957 Riboflavin + 0.208977 L-Serine + 0.004201 Sulfate + 0.000215957 5,6,7,8-Tetrahydrofolate + 0.000215957 Thiamine diphosphate + 0.245675 L-Threonine + 0.0550478 L-Tryptophan + 0.133541 L-Tyrosine + 0.0968419 Undecaprenyl-diphospho-N-acetylmuramoyl-(N-acetylglucosamine)-L-ala-D-glu-meso-2,6-diaminopimeloyl-D-ala-D-ala + 0.139553 UTP + 0.409798 L-Valine + 0.000330231 Zinc => 52.2462 ADP + 52.2462 H+ + 52.242 Phosphate + 0.749462 Diphosphate